# Ntng2
Organism: Mus musculus (translated from human by orthology)
Identifier: Q8R4F1
Protein name: Netrin-G2

Regulation collected from pathway and interaction resources:
Lrrc4 (Leucine-rich repeat-containing protein 4) activates Ntng2 [Baccin2019, CellChatDB, HINT, IntAct, KEGG, Lit-BM-17; PMID 21946559]
Signalling regulators without a cited paper, each acts on Ntng2: Hspb8 [PhosphoPoint]
Tal1 (T-cell acute lymphocytic leukemia protein 1 homolog) induces transcription of Ntng2 [HTRI, HTRIdb, DoRothEA confidence D; PMID 20028976]
Transcription factors without a cited paper, each regulates transcription of Ntng2: E2f1 [PAZAR, RegNetwork, TRED, DoRothEA confidence A]
Binding partners, no direction known: Ewsr1 [HPRD, SPIKE; PMID 16189514, 16713569]